# Fructose and mannose metabolism - Hipposideros armiger (great roundleaf bat)
KEGG pathway hai00051
Organism: Hipposideros armiger (great roundleaf bat) (Eukaryotes > Animals > Mammals > Chiroptera)
Projected from a reference pathway through KEGG orthologs, so not all of it need apply to this organism.
Class: Metabolism > Carbohydrate metabolism

## GDP-Man biosynthesis, Man => GDP-Man (module M01015, complete in this genome)
Step 1: D-Mannose => D-Mannose 6-phosphate. ATP + D-Mannose <=> ADP + D-Mannose 6-phosphate (R01326, EC 2.7.1.1). Catalysed by hexokinase: HKDC1 (109372136), HK1 (109372148), HK2 (109371220), HK3 (109389785).
Step 2: D-Mannose 6-phosphate <=> D-Mannose 1-phosphate (R01818, EC 5.4.2.8). Catalysed by phosphomannomutase: PMM1 (109392259), PMM2 (109395270).
Step 3: D-Mannose 1-phosphate => GDP-mannose. GTP + D-Mannose 1-phosphate <=> Diphosphate + GDP-mannose (R00885, EC 2.7.7.13). Catalysed by mannose-1-phosphate guanylyltransferase: GMPPA (109380581), GMPPB (109376023).

## GDP-L-Fuc biosynthesis, GDP-Man => GDP-L-Fuc (module M01016, complete in this genome)
Step 1: GDP-mannose => GDP-4-dehydro-6-deoxy-D-mannose. GDP-mannose <=> GDP-4-dehydro-6-deoxy-D-mannose + H2O (R00888, EC 4.2.1.47). Catalysed by GDPmannose 4,6-dehydratase: GMDS (109394032).
Step 2: GDP-4-dehydro-6-deoxy-D-mannose => GDP-L-fucose. GDP-L-fucose + NADP+ <=> GDP-4-dehydro-6-deoxy-D-mannose + NADPH + H+ (R05692, EC 1.1.1.271). Catalysed by GDP-L-fucose synthase: GFUS (109390839).

## Further reactions
D-Fructose 6-phosphate <=> D-Mannose 6-phosphate. D-Mannose 6-phosphate <=> D-Fructose 6-phosphate (R00772, EC 5.3.1.8). Catalysed by mannose-6-phosphate isomerase: MPI (109396276).
D-Fructose => D-Fructose 6-phosphate. ATP + D-Fructose <=> ADP + D-Fructose 6-phosphate (R00760, EC 2.7.1.1). Catalysed by hexokinase: HKDC1, HK1, HK2, HK3.
D-Fructose 6-phosphate => D-Fructose 1,6-bisphosphate. ATP + D-Fructose 6-phosphate <=> ADP + D-Fructose 1,6-bisphosphate (R00756, EC 2.7.1.11). Catalysed by 6-phosphofructokinase 1: 109372334, PFKL (109372105), PFKM (109372520).
D-Fructose 1,6-bisphosphate => D-Fructose 6-phosphate. D-Fructose 1,6-bisphosphate + H2O <=> D-Fructose 6-phosphate + Orthophosphate (R00762, EC 3.1.3.11). Catalysed by fructose-1,6-bisphosphatase I: FBP2 (109396724), FBP1 (109396732).
D-Fructose 1,6-bisphosphate <=> D-Glyceraldehyde 3-phosphate. D-Fructose 1,6-bisphosphate <=> Glycerone phosphate + D-Glyceraldehyde 3-phosphate (R01068, EC 4.1.2.13). Catalysed by fructose-bisphosphate aldolase, class I: ALDOB (109395039), ALDOA (109385937), ALDOC (109385171).
D-Glyceraldehyde 3-phosphate <=> Glycerone phosphate (R01015, EC 5.3.1.1). Catalysed by triosephosphate isomerase (TIM): TPI1 (109373682).
beta-D-Fructose 2,6-bisphosphate => D-Fructose 6-phosphate. beta-D-Fructose 2,6-bisphosphate + H2O <=> D-Fructose 6-phosphate + Orthophosphate (R00763, EC 3.1.3.46). Catalysed by 6-phosphofructo-2-kinase / fructose-2,6-biphosphatase 3: PFKFB3 (109383798); fructose-2,6-bisphosphatase: TIGAR (109392497); 6-phosphofructo-2-kinase / fructose-2,6-biphosphatase 1: PFKFB1 (109396962); 6-phosphofructo-2-kinase / fructose-2,6-biphosphatase 2: PFKFB2 (109374507); 6-phosphofructo-2-kinase / fructose-2,6-biphosphatase 4: PFKFB4 (109377502).
D-Fructose => D-Fructose 1-phosphate. ATP + D-Fructose <=> ADP + D-Fructose 1-phosphate (R00866, EC 2.7.1.3). Catalysed by ketohexokinase: KHK (109381471).
D-Fructose 1-phosphate <=> Glycerone phosphate + D-Glyceraldehyde (R02568, EC 4.1.2.13). Catalysed by fructose-bisphosphate aldolase, class I: ALDOB, ALDOA, ALDOC.
D-Glyceraldehyde => D-Glyceraldehyde 3-phosphate. ATP + D-Glyceraldehyde <=> ADP + D-Glyceraldehyde 3-phosphate (R01059, EC 2.7.1.28). Catalysed by triose/dihydroxyacetone kinase / FAD-AMP lyase (cyclizing): TKFC (109389969).
beta-D-Fructose 2,6-bisphosphate => beta-D-Fructose 6-phosphate. beta-D-Fructose 2,6-bisphosphate + H2O <=> beta-D-Fructose 6-phosphate + Orthophosphate (R02731, EC 3.1.3.46). Catalysed by 6-phosphofructo-2-kinase / fructose-2,6-biphosphatase 3: PFKFB3; fructose-2,6-bisphosphatase: TIGAR.
D-Sorbitol <=> D-Fructose. D-Sorbitol + NAD+ <=> D-Fructose + NADH + H+ (R00875, EC 1.1.1.14). Catalysed by L-iditol 2-dehydrogenase: SORD (109396663).
D-Sorbitol <=> alpha-D-Glucose. D-Sorbitol + NADP+ <=> alpha-D-Glucose + NADPH + H+ (R01787, EC 1.1.1.21). Catalysed by aldehyde reductase: AKR1B1 (109389373).
L-Fucose => L-Fucose 1-phosphate. ATP + L-Fucose <=> ADP + L-Fucose 1-phosphate (R03161, EC 2.7.1.52). Catalysed by fucokinase: FCSK (109388833).
L-Fucose 1-phosphate <=> GDP-L-fucose. GTP + L-Fucose 1-phosphate <=> Diphosphate + GDP-L-fucose (R01951, EC 2.7.7.30). Catalysed by fucose-1-phosphate guanylyltransferase: FPGT (109383506).
L-Fuconate => 2-Dehydro-3-deoxy-L-fuconate. L-Fuconate <=> 2-Dehydro-3-deoxy-L-fuconate + H2O (R03688, EC 4.2.1.68). Catalysed by L-fuconate dehydratase: ENOSF1 (109373412).

## Compounds on the reference map, across all species
D-Fructose 6-phosphate; D-Fructose; GDP-mannose; Glycerone phosphate; D-Glyceraldehyde 3-phosphate; D-Mannose; (S)-Lactate; L-Sorbose; alpha-D-Glucose; D-Mannose 6-phosphate; GDP-L-fucose; D-Fructose 1,6-bisphosphate; Mannitol; (S)-Lactaldehyde; Mannan; L-Rhamnose; D-Glyceraldehyde; D-Mannose 1-phosphate; D-Mannitol 1-phosphate; beta-D-Fructose 2,6-bisphosphate; D-Sorbitol; L-Rhamnulose; GDP-D-mannuronate; L-Fucose; D-Fructose 1-phosphate; Sorbitol 6-phosphate; L-Fuculose 1-phosphate; L-Rhamnulose 1-phosphate; GDP-4-dehydro-6-deoxy-D-mannose; Fructan; D-Allose; L-Fuconate; L-Fuculose; (Alginate)n; L-Rhamnonate; L-Rhamnofuranose; 1,4-beta-D-Mannan; Sorbose 1-phosphate; D-Allose 6-phosphate; GDP-6-deoxy-D-talose; L-Fucose 1-phosphate; L-Rhamnono-1,4-lactone; GDP-6-deoxy-D-mannose; beta-D-Fructose 2-phosphate; 2-Dehydro-3-deoxy-L-fuconate; 2-Dehydro-3-deoxy-L-rhamnonate; (beta-D-Mannuronate)n; Oligouronide with 4-deoxy-alpha-L-erythro-hex-4-enopyranuronosyl group; ADP-mannose; 2-(alpha-D-Mannosyl)-3-phosphoglycerate; 2-O-(alpha-D-Mannosyl)-D-glycerate; L-Fucono-1,5-lactone; D-Allulose 6-phosphate; 2,4-Diketo-3-deoxy-L-fuconate; beta-L-Fucopyranose

## Modules complete in this genome
GDP-L-Fuc biosynthesis, GDP-Man => GDP-L-Fuc (M01016)
GDP-Man biosynthesis, Man => GDP-Man (M01015)
GDP-Man biosynthesis, Fru-6P => GDP-Man (M01000)

## Related pathways
Glycolysis / Gluconeogenesis; Galactose metabolism; Ascorbate and aldarate metabolism; N-Glycan biosynthesis; Amino sugar and nucleotide sugar metabolism; Pyruvate metabolism
